# Multi-process regulation > G-protein-dependent signalling > heterotrimeric G-protein complex > non-canonical component alpha (XLG)

Organism: Daucus carota
Source: MapMan bin assignment (PLAZA 5.0)

Genes assigned to this bin (3):
- DCAR_001606
- DCAR_025676
- DCAR_029006

Identifier: 27.9.2.2
Parent bin: Multi-process regulation > G-protein-dependent signalling > heterotrimeric G-protein complex
